pyrimidine deoxyribonucleotides dephosphorylation

Organism: Oryza sativa japonica
Source: OryzaCyc PMN 17 (computationally predicted pathway/genome database)

Reaction steps:
1. 5-hydroxy-CTP + H2O => 5-hydroxy-CMP + pyrophosphate + H+ (EC 3.6.1; RXN-14188)
   no enzyme is linked to this step in the database
2. dUTP + H2O => H+ + dUMP + pyrophosphate (EC 3.6.1.23, 3.6.1.9; DUTP-PYROP-RXN)
   enzyme: dUTP diphosphatase, encoded by Os03g0669100
3. dCTP + H2O => H+ + dCMP + pyrophosphate (EC 3.6.1.9, 3.6.1.12, 3.6.1.65; DCTP-PYROPHOSPHATASE-RXN)
   enzyme: nucleotide diphosphatase, encoded by Os04g0515400, Os04g0346800, Os02g0479300

Genes (4): Os03g0669100, Os04g0515400, Os04g0346800, Os02g0479300

Identifier: PWY-7206
Pathway class: Pyrimidine Deoxyribonucleoside Degradation; Metabolic Clusters
References: PMID 15740738, 8646528, 19220460, 12509230, 14750949

Summary:
Supporting evidence for this pathway in Oryza sativa Japonica Group: This pathway is on the list of Accept-If-Predicted Pathways (AIPP) generated for the COMET project, which includes pathways that are present widely throughout the plant kingdom. The AIPP list contains pathways that are automatically accepted if they are predicted for any plant species database. However, AIPP pathways are not automatically imported into databases if they are not predicted by the Pathologic program. Summary from MetaCyc: In addtion to their major role as precursors of DNA and RNA synthesis, nucleotides play various additional roles, such as signal transmitters, molecular switches, coenzymes and carriers of energy. for example, the pyrimidine ribonucleoside triphosphates CTP and UTP are utilized to form active intermediates in the biosynthesis of phospholipids and polysaccharides, respectively. Nucleotides are susceptible to various chemical modifications caused by endogenous reactive molecules such as reactive oxygen species, chemicals and ionizing irradiation. The incoporation of modified deoxynucleotides into DNA is hazardous and often leads to cell death. Nucleoside triphosphate diphosphatases (NTPases) are enzymes that hydrolyze the α-β phosphodiester bond of nucleoside triphosphates (NTPs). The hydrolysis of this bond, often followed by hydrolysis of the released diphosphate, is a highly exergonic reaction that is often used in cell metabolism to ensure irreversibility of a particular reaction or a pathway. The action of NTPases is often used for the removal of non-canonical nucleotide triphosphates to prevent their incorporation into DNA or RNA or the degradation of a damaged nucleotide [PMID 15740738]. This collection of reactions includes three cases that are dedicated to the hydrolysis of pyrimidine deoxyribonucleoside triphosphates. The deoxynucleotide dUTP is not a building block of DNA, and its incorporation in DNA is hazardous. The enzyme dUTP diphosphatase (dUTPase) catalyzes the hydrolysis of dUTP to dUMP and diphosphate, acting to ensure chromosomal integrity by reducing the effective ratio of dUTP/dTTP [PMID 8646528]. The enzyme dCTP diphosphatase has the highest activity with modified dCTP molecules such as 5-iodo-dCTP and 5-methyl-dCTP [PMID 19220460]. It has been suggested that despite its activity with dCTP, its in vivo substrates are modified analogs, and its role is the prevention of the incorporation of these analongs into DNA [PMID 19220460]. The enzyme 5-hydroxy-CTP diphosphatase, encoded in Escherichia coli by the G6954 gene, shows high specificity for hydrolysis of oxidized pyrimidine (deoxy)nucleoside triphosphates and is therefore expected to function in DNA damage avoidance [PMID 11053429, 11676470]. Its preferred substrate appears to be 5-hydroxy-CTP [PMID 12509230]. A nudG deletion strain exhibits a 2-3-fold elevated rate of hydrogen peroxide-induced mutations [PMID 14750949].
